Pathway: Proteasome - Mumia qirimensis
KEGG pathway mqr03050
Organism: Mumia qirimensis (Prokaryotes > Bacteria > Actinomycetota > Mumia)
Derived from the reference map by orthology, which does not show that the pathway is active here.
Only part of this genome's gene assignments is listed here.
Class: Genetic Information Processing > Folding, sorting and degradation

Genes:
  prcA (AB3M34_11470): proteasome alpha subunit [K03432; EC 3.4.25.1]
  prcB (AB3M34_11475): proteasome beta subunit [K03433; EC 3.4.25.1]
  arc (AB3M34_11505): proteasome-associated ATPase [K13527]
